# Olfactory transduction - Sus scrofa (pig) (part 3 of 3)
KEGG pathway ssc04740
Organism: Sus scrofa (pig) (Eukaryotes > Animals > Mammals > Artiodactyla)
Genes are placed on KEGG's reference pathway by orthology. The organism may not use every step.

## Genes
* 100738521: olfactory receptor 11H6-like [K04257]
* 100738522: olfactory receptor 52B4-like [K04257]
* 100738529: olfactory receptor 6C2-like [K04257]
* OR10A5 (100738533): olfactory receptor 10A5 [K04257]
* 100738550: olfactory receptor 11H4-like [K04257]
* 100738640: olfactory receptor 2AG2-like [K04257]
* 100738683: olfactory receptor 2D3-like [K04257]
* 100738790: olfactory receptor 4D2 [K04257]
* 100738816: olfactory receptor 2D3-like [K04257]
* 100738832: olfactory receptor 4D1 [K04257]
* 100738864: olfactory receptor 2AG1-like [K04257]
* 100738899: olfactory receptor 6-like [K04257]
* OR6A2 (100738942): olfactory receptor 226 [K04257]
* 100739010: LOW QUALITY PROTEIN: olfactory receptor 2G3-like [K04257]
* 100739156: olfactory receptor 143-like [K04257]
* 100739219: olfactory receptor 10J4 [K04257]
* 100739286: olfactory receptor-like protein OLF4 [K04257]
* 100739359: olfactory receptor 2AT4-like [K04257]
* 100739368: olfactory receptor 7E24-like [K04257]
* OR1R1 (100739378): olfactory receptor 1L4-like [K04257]
* 100739405: olfactory receptor 7A17-like [K04257]
* 100739499: olfactory receptor 8K3-like [K04257]
* 100739528: olfactory receptor 13D1-like [K04257]
* 100739563: olfactory receptor 13D1 [K04257]
* 100739672: olfactory receptor 13C9 [K04257]
* 100739679: LOW QUALITY PROTEIN: olfactory receptor 1J2-like [K04257]
* 100739708: olfactory receptor 13C2 [K04257]
* 100739737: olfactory receptor 51Q1-like [K04257]
* 100739746: putative olfactory receptor 5AK3 [K04257]
* 100739816: olfactory receptor 5K1-like [K04257]
* OR11L1 (100739823): olfactory receptor 11L1 [K04257]
* 100739859: olfactory receptor 13-like [K04257]
* 102157846: olfactory receptor 8B3-like [K04257]
* 102158682: olfactory receptor 52Z1-like [K04257]
* 102160149: olfactory receptor 4X2-like [K04257]
* 102161316: olfactory receptor 2AG1-like [K04257]
* 102161660: olfactory receptor 7D2-like [K04257]
* 102161787: olfactory receptor 10AD1-like [K04257]
* 102162473: olfactory receptor 4X1-like [K04257]
* 102162678: olfactory receptor 6C1-like [K04257]
* 102163216: olfactory receptor 2AK2-like [K04257]
* 102164515: olfactory receptor 688-like [K04257]
* 102164683: olfactory receptor 4A47-like [K04257]
* 102165028: olfactory receptor 52D1-like [K04257]
* 102165149: olfactory receptor 51F2-like [K04257]
* 102165268: LOW QUALITY PROTEIN: olfactory receptor 51F2-like [K04257]
* 102165549: olfactory receptor 2T12-like [K04257]
* 102165928: olfactory receptor 11H6-like isoform X2 [K04257]
* 102166003: olfactory receptor 2AE1-like [K04257]
* 102166430: olfactory receptor 6C68-like [K04257]
* 102166582: olfactory receptor 2G3-like [K04257]
* 102166816: LOW QUALITY PROTEIN: olfactory receptor 8S1-like [K04257]
* 102167475: olfactory receptor 5K3-like [K04257]
* 102167841: olfactory receptor 7A17-like [K04257]
* OR10A4 (106504179): LOW QUALITY PROTEIN: olfactory receptor 10A4 [K04257]
* 106504185: olfactory receptor 7A17-like [K04257]
* 106504186: olfactory receptor 5B12-like [K04257]
* 106504191: olfactory receptor 1J4 [K04257]
* 106504264: olfactory receptor-like protein OLF4 [K04257]
* 106504857: olfactory receptor 4A47-like [K04257]
* 106504899: olfactory receptor 8B3-like [K04257]
* 106504900: olfactory receptor 8B3-like [K04257]
* OR6X1 (106504901): olfactory receptor 6X1 [K04257]
* 106504905: olfactory receptor 8B3-like [K04257]
* 106504908: olfactory receptor 8B3-like [K04257]
* 106504911: olfactory receptor 8B3-like [K04257]
* 106504912: olfactory receptor 8B3-like [K04257]
* 106504915: olfactory receptor 151-like [K04257]
* 106505477: olfactory receptor 5H2-like [K04257]
* 106505821: olfactory receptor 5K1-like [K04257]
* 106506441: olfactory receptor 12-like [K04257]
* 106507272: LOW QUALITY PROTEIN: olfactory receptor 4P4-like [K04257]
* 106507312: olfactory receptor 1361-like [K04257]
* 106507313: olfactory receptor 1361-like [K04257]
* 106507330: olfactory receptor 10AG1-like [K04257]
* 106507486: olfactory receptor 6C76-like [K04257]
* 106507488: olfactory receptor 6C76 [K04257]
* 106507861: LOW QUALITY PROTEIN: olfactory receptor 1N1-like [K04257]
* 106508078: LOW QUALITY PROTEIN: olfactory receptor 18-like [K04257]
* 106508080: olfactory receptor 7E24-like [K04257]
* 106508085: olfactory receptor 18-like [K04257]
* 106508264: olfactory receptor 52M1 [K04257]
* 106508549: olfactory receptor 2Y1 [K04257]
* 106508617: olfactory receptor 2L3 [K04257]
* 106509341: olfactory receptor 1440-like [K04257]
* 106509345: olfactory receptor 1444 [K04257]
* 106509346: olfactory receptor 5B3-like [K04257]
* 106509347: olfactory receptor 5B2-like [K04257]
* 106509349: olfactory receptor 5B2-like [K04257]
* 106509426: olfactory receptor 2AJ1-like [K04257]
* 106509673: olfactory receptor 7A17-like [K04257]
* 106510297: olfactory receptor 12-like [K04257]
* OR10AD5 (106510393): LOW QUALITY PROTEIN: olfactory receptor 10AD1-like [K04257]
* 110255196: olfactory receptor 2L13-like [K04257]
* 110255197: olfactory receptor 2L2-like [K04257]
* OR4D6 (110255199): olfactory receptor 4D6 [K04257]
* 110255200: olfactory receptor 4C11-like [K04257]
* OR56A1 (110255216): olfactory receptor 56A1 [K04257]
* 110255223: olfactory receptor 52L1-like [K04257]
* 110255227: olfactory receptor 52N2 [K04257]
* 110255232: olfactory receptor 12D2-like [K04257]
* 110255239: olfactory receptor 6C1-like [K04257]
* 110255244: LOW QUALITY PROTEIN: olfactory receptor 18-like [K04257]
* 110255251: olfactory receptor 56A3-like [K04257]
* 110255252: olfactory receptor 4S1 [K04257]
* 110255256: LOW QUALITY PROTEIN: olfactory receptor 6C2-like [K04257]
* 110255299: olfactory receptor 12-like [K04257]
* 110255305: olfactory receptor 52E4-like [K04257]
* 110255323: olfactory receptor 7E24-like [K04257]
* 110255334: olfactory receptor 52N4-like [K04257]
* 110255335: LOW QUALITY PROTEIN: olfactory receptor 52D1-like [K04257]
* 110255336: olfactory receptor 51G2-like [K04257]
* 110255340: olfactory receptor 51G1-like [K04257]
* OR10A3B (110255349): olfactory receptor 10A3-like [K04257]
* 110255352: olfactory receptor 478-like [K04257]
* 110255353: olfactory receptor 502 [K04257]
* 110255354: olfactory receptor 491-like [K04257]
* 110255357: olfactory receptor 491-like [K04257]
* OR52W1 (110255363): olfactory receptor 52W1 [K04257]
* 110255364: LOW QUALITY PROTEIN: olfactory receptor 51B6-like [K04257]
* 110255365: olfactory receptor 52A1-like [K04257]
* 110255366: LOW QUALITY PROTEIN: olfactory receptor 51G2-like [K04257]
* 110255368: LOW QUALITY PROTEIN: olfactory receptor 51V1-like [K04257]
* 110255370: olfactory receptor 52A5-like [K04257]
* 110255371: olfactory receptor 52A1-like [K04257]
* 110255374: olfactory receptor 52A1-like [K04257]
* 110255376: olfactory receptor 52D1-like [K04257]
* 110255378: olfactory receptor 52K2-like [K04257]
* 110255380: olfactory receptor 52E2-like [K04257]
* 110255381: olfactory receptor 52D1-like [K04257]
* 110255383: olfactory receptor 52J3-like [K04257]
* 110255384: LOW QUALITY PROTEIN: olfactory receptor 51F2-like [K04257]
* 110255385: olfactory receptor 52K1-like [K04257]
* 110255390: olfactory receptor 52B4-like [K04257]
* 110255391: olfactory receptor 52B4-like [K04257]
* 110255559: putative olfactory receptor 8G3 pseudogene [K04257]
* 110256079: LOW QUALITY PROTEIN: olfactory receptor 1G1-like [K04257]
* 110256081: olfactory receptor 1A1-like [K04257]
* 110256082: olfactory receptor 1A1 [K04257]
* 110256088: olfactory receptor 1A1-like [K04257]
* 110256089: olfactory receptor 1A1-like [K04257]
* 110256092: olfactory receptor-like protein DTMT [K04257]
* 110256093: olfactory receptor 1E5-like [K04257]
* 110256237: olfactory receptor 5H2-like [K04257]
* 110256238: olfactory receptor 5H8-like [K04257]
* 110256239: olfactory receptor 5AC1-like [K04257]
* 110256244: olfactory receptor 5H2-like [K04257]
* 110256289: olfactory receptor 5K3-like [K04257]
* 110256301: olfactory receptor 5K3-like [K04257]
* 110256319: olfactory receptor 5K3-like [K04257]
* 110256347: olfactory receptor 5H8-like [K04257]
* 110256349: olfactory receptor 5H8-like [K04257]
* 110256353: olfactory receptor 5K1-like [K04257]
* 110256354: olfactory receptor 5H8-like [K04257]
* 110256355: olfactory receptor 5H8-like [K04257]
* 110256356: olfactory receptor 5K3-like [K04257]
* 110256359: olfactory receptor 5K1-like [K04257]
* 110256444: olfactory receptor 5K1-like [K04257]
* 110256445: olfactory receptor 5K1-like [K04257]
* 110256446: olfactory receptor 5H8-like [K04257]
* 110256969: olfactory receptor 4C11-like [K04257]
* 110256971: olfactory receptor 4P4-like [K04257]
* 110256972: olfactory receptor 4C46-like [K04257]
* 110256976: olfactory receptor 4C13-like [K04257]
* 110257045: olfactory receptor 13J1-like [K04257]
* 110257046: olfactory receptor 13J1-like [K04257]
* 110257048: olfactory receptor 13J1-like [K04257]
* 110257099: olfactory receptor 1J4-like [K04257]
* 110257105: olfactory receptor 1J4-like [K04257]
* 110257108: olfactory receptor 1J4-like [K04257]
* 110257111: olfactory receptor 1J4-like [K04257]
* 110257114: olfactory receptor 1J4-like [K04257]
* 110257118: olfactory receptor 1J4-like [K04257]
* 110257159: olfactory receptor 12-like [K04257]
* 110257179: olfactory receptor 12-like [K04257]
* OR10AC1 (110257586): olfactory receptor 10AC1-like [K04257]
* 110257692: olfactory receptor 10A4-like [K04257]
* 110257705: olfactory receptor 10V1-like [K04257]
* 110257984: olfactory receptor 6C2-like [K04257]
* 110257987: olfactory receptor 10C1-like [K04257]
* 110257991: olfactory receptor 10C1-like [K04257]
* 110257997: olfactory receptor 2W1-like [K04257]
* 110257999: olfactory receptor 2W1-like [K04257]
* 110258043: olfactory receptor 10C1-like [K04257]
* 110258052: olfactory receptor 7E24-like [K04257]
* 110258054: olfactory receptor 12D3-like [K04257]
* 110258055: olfactory receptor 12D3-like [K04257]
* 110258056: olfactory receptor 14J1-like [K04257]
* 110258057: olfactory receptor 5V1 [K04257]
* 110258058: olfactory receptor 14J1 [K04257]
* 110258059: olfactory receptor 6C2-like [K04257]
* 110258100: olfactory receptor 6C2-like [K04257]
* 110258101: olfactory receptor 6C68-like [K04257]
* 110258111: olfactory receptor 2B2-like [K04257]
* 110258112: olfactory receptor 5V1-like [K04257]
* 110258113: olfactory receptor 5V1-like [K04257]
* 110258114: olfactory receptor 12D3-like [K04257]
* 110258115: olfactory receptor 14J1-like [K04257]
* 110258116: olfactory receptor 14J1-like [K04257]
* 110258120: olfactory receptor 2G3-like [K04257]
* 110258123: olfactory receptor 12D2-like [K04257]
* 110258126: olfactory receptor 6C68-like [K04257]
* 110258127: olfactory receptor 6C68-like [K04257]
* 110258128: olfactory receptor 6C2-like [K04257]
* 110258129: olfactory receptor 6C68-like [K04257]
* 110258131: olfactory receptor 6C3 [K04257]
* 110258132: olfactory receptor 6C75-like [K04257]
* 110258140: olfactory receptor 4P4-like [K04257]
* 110258141: LOW QUALITY PROTEIN: olfactory receptor 4C5-like [K04257]
* 110258146: olfactory receptor 4B1-like [K04257]
* 110258148: olfactory receptor 4C45-like [K04257]
* 110258149: olfactory receptor 4C45-like [K04257]
* 110258153: olfactory receptor 4C45-like [K04257]
* 110258154: olfactory receptor 4C45-like [K04257]
* 110258155: olfactory receptor 4C45-like [K04257]
* 110258164: olfactory receptor 2W1-like [K04257]
* 110258167: olfactory receptor 1440-like [K04257]
* 110258173: olfactory receptor 4A47-like [K04257]
* 110258180: olfactory receptor 502-like [K04257]
* 110258181: olfactory receptor 491-like [K04257]
* 110258182: olfactory receptor 491-like [K04257]
* 110258185: olfactory receptor 4K14-like [K04257]
* 110258207: LOW QUALITY PROTEIN: olfactory receptor 4D9-like [K04257]
* 110258216: olfactory receptor 51I2-like [K04257]
* 110258217: olfactory receptor 51G2-like [K04257]
* 110258218: olfactory receptor 52A5-like [K04257]
* 110258220: olfactory receptor 52A1-like [K04257]
* 110258221: olfactory receptor 52A1-like [K04257]
* 110258223: olfactory receptor 52A1-like [K04257]
* 110258231: olfactory receptor 6C2-like [K04257]
* 110258232: olfactory receptor 6C2-like [K04257]
* 110258233: olfactory receptor 6C68-like [K04257]
* 110258234: olfactory receptor 6C2-like [K04257]
* 110258235: olfactory receptor 6C68-like [K04257]
* 110258236: olfactory receptor 6C2-like [K04257]
* 110258240: olfactory receptor 4S2-like [K04257]
* 110258241: olfactory receptor 4S2-like [K04257]
* 110258242: olfactory receptor 4P4-like [K04257]
* 110258243: LOW QUALITY PROTEIN: olfactory receptor 4P4-like [K04257]
* 110258244: olfactory receptor 4C16-like [K04257]
* 110258252: LOW QUALITY PROTEIN: olfactory receptor 4K5-like [K04257]
* 110258254: olfactory receptor 4C46-like [K04257]
* 110258255: olfactory receptor 4C13-like [K04257]
* 110258257: olfactory receptor 10AG1-like [K04257]
* 110258262: olfactory receptor 5W2-like [K04257]
* 110258263: olfactory receptor 5L1-like [K04257]
* 110258269: olfactory receptor 4P4-like [K04257]
* 110258271: olfactory receptor 5W2-like [K04257]
* 110258273: LOW QUALITY PROTEIN: olfactory receptor 18-like [K04257]
* 110258277: olfactory receptor 7E24-like [K04257]
* 110258278: putative olfactory receptor 5AK3 [K04257]
* 110258285: olfactory receptor 4A47-like [K04257]
* 110258289: LOW QUALITY PROTEIN: olfactory receptor 10C1-like [K04257]
* 110258291: olfactory receptor 2B11-like [K04257]
* 110258293: LOW QUALITY PROTEIN: olfactory receptor 2W1-like [K04257]
* 110258295: olfactory receptor 5K1-like [K04257]
* 110258297: olfactory receptor 5K3-like [K04257]
* 110258301: putative olfactory receptor 52P1 [K04257]
* 110258305: putative gustatory receptor clone PTE01 [K04257]
* 110258322: olfactory receptor 5K3-like [K04257]
* 110258380: olfactory receptor 502-like [K04257]
* 110258386: olfactory receptor 6C3-like [K04257]
* 110258387: olfactory receptor 6C6-like [K04257]
* 110258401: olfactory receptor 2W1-like [K04257]
* 110258402: olfactory receptor 2J3-like [K04257]
* 110258408: olfactory receptor 5D18-like [K04257]
* 110258424: olfactory receptor 4P4-like [K04257]
* 110258425: olfactory receptor 4C13-like [K04257]
* 110258434: olfactory receptor 4A47-like [K04257]
* 110258448: olfactory receptor 5AN1-like [K04257]
* 110258449: LOW QUALITY PROTEIN: olfactory receptor 6C2-like [K04257]
* 110258450: LOW QUALITY PROTEIN: olfactory receptor 6C2-like [K04257]
* 110258451: putative olfactory receptor 2B8 [K04257]
* 110258459: olfactory receptor 7E24-like [K04257]
* 110258460: olfactory receptor 18-like [K04257]
* 110258461: olfactory receptor 18-like [K04257]
* 110258462: olfactory receptor 7E24-like [K04257]
* 110258482: olfactory receptor 2J3-like [K04257]
* 110258483: olfactory receptor 10C1-like [K04257]
* 110258500: olfactory receptor 7A17-like [K04257]
* 110258501: olfactory receptor 7A17-like [K04257]
* 110258511: olfactory receptor 502-like [K04257]
* 110258512: olfactory receptor 502-like [K04257]
* 110258515: olfactory receptor 7A17-like [K04257]
* 110258517: olfactory receptor-like protein OLF4 [K04257]
* 110258519: olfactory receptor 7A17-like [K04257]
* 110258521: olfactory receptor 7A17-like [K04257]
* 110258522: olfactory receptor 7A10-like [K04257]
* 110258534: putative olfactory receptor 2B3 [K04257]
* 110258546: olfactory receptor 7E24-like [K04257]
* 110258547: olfactory receptor 18-like [K04257]
* 110258549: olfactory receptor 18-like [K04257]
* 110258551: olfactory receptor 6C76-like [K04257]
* 110258552: olfactory receptor 6C68-like [K04257]
* 110258553: olfactory receptor 6C68-like [K04257]
* 110258554: olfactory receptor 6C68-like [K04257]
* 110258555: olfactory receptor 6C68-like [K04257]
* 110258557: olfactory receptor 4K3-like [K04257]
* 110258558: olfactory receptor 4K3-like [K04257]
* 110258563: olfactory receptor 7A5-like [K04257]
* 110258570: LOW QUALITY PROTEIN: olfactory receptor 18-like [K04257]
* 110258574: olfactory receptor 7E24-like [K04257]
* 110258575: olfactory receptor 7E24-like [K04257]
* 110258577: olfactory receptor 18-like [K04257]
* 110258581: olfactory receptor 2H1-like [K04257]
* 110258601: olfactory receptor 5AN1-like [K04257]
* 110258605: olfactory receptor 6B1 [K04257]
* 110258608: olfactory receptor 11H4-like [K04257]
* 110258609: olfactory receptor 4K1-like [K04257]
* 110258611: olfactory receptor 4K15-like [K04257]
* 110258612: olfactory receptor 4K14-like [K04257]
* 110258616: putative olfactory receptor 2B3 [K04257]
* 110258621: olfactory receptor 10C1-like [K04257]
* 110258622: LOW QUALITY PROTEIN: olfactory receptor 2B11-like [K04257]
* 110258623: olfactory receptor 2J3-like [K04257]
* 110258626: olfactory receptor 6C68-like [K04257]
* 110258631: olfactory receptor 491-like [K04257]
* 110258632: olfactory receptor 491-like [K04257]
* 110258641: LOW QUALITY PROTEIN: olfactory receptor 2B2-like [K04257]
* 110258642: olfactory receptor 5V1-like [K04257]
* 110258643: olfactory receptor 14J1-like [K04257]
* 110258644: olfactory receptor 14J1-like [K04257]
* 110258657: olfactory receptor 18-like [K04257]
* 110258679: olfactory receptor 5K1-like [K04257]
* 110258683: olfactory receptor 18-like [K04257]
* 110258685: LOW QUALITY PROTEIN: olfactory receptor 7E24-like [K04257]
* 110258717: olfactory receptor 5K3-like [K04257]
* 110258718: olfactory receptor 5K1-like [K04257]
* 110258723: olfactory receptor 2G3-like [K04257]
* 110258724: LOW QUALITY PROTEIN: olfactory receptor 2G6-like [K04257]
* 110258725: olfactory receptor 11A1-like [K04257]
* 110258726: olfactory receptor 14J1-like [K04257]
* 110258730: olfactory receptor 10C1-like [K04257]
* 110258736: olfactory receptor 4C11-like [K04257]
* 110258737: olfactory receptor 4S2-like [K04257]
* 110258743: olfactory receptor 2W1-like [K04257]
* 110258747: putative olfactory receptor 5AK3 [K04257]
* 110258748: olfactory receptor 5AK2-like [K04257]
* 110258750: putative olfactory receptor 5AK3 [K04257]
* 110258753: olfactory receptor 4C46-like [K04257]
* 110258759: olfactory receptor 4A47-like [K04257]
* 110258770: olfactory receptor 1030-like [K04257]
* 110258772: olfactory receptor 10C1-like [K04257]
* 110258777: olfactory receptor-like protein OLF4 [K04257]
* 110258782: olfactory receptor 7A17-like [K04257]
* 110258783: olfactory receptor-like protein OLF4 [K04257]
* 110258785: olfactory receptor 7A10-like [K04257]
* 110258786: olfactory receptor 7C1-like [K04257]
* 110258787: olfactory receptor 1571-like [K04257]
* 110258794: olfactory receptor-like protein OLF4 [K04257]
* 110258795: olfactory receptor 1571-like [K04257]
* 110258851: olfactory receptor 4K13-like [K04257]
* 110258856: olfactory receptor 4S2-like [K04257]
* 110258864: olfactory receptor 2AP1-like [K04257]
* 110258865: LOW QUALITY PROTEIN: olfactory receptor 2AP1-like [K04257]
* 110258866: LOW QUALITY PROTEIN: olfactory receptor 6C6-like [K04257]
* 110258867: olfactory receptor 10A7 [K04257]
* 110258869: olfactory receptor 6C74-like [K04257]
* 110258870: olfactory receptor 6C2-like [K04257]
* 110258872: olfactory receptor 6C74-like [K04257]
* 110258875: olfactory receptor 5D14 [K04257]
* 110258877: olfactory receptor 5F1-like [K04257]
* 110258878: olfactory receptor 5F1-like [K04257]
* 110258886: olfactory receptor 5W2-like [K04257]
* 110258888: olfactory receptor 1094-like [K04257]
* 110258891: LOW QUALITY PROTEIN: olfactory receptor 1009-like [K04257]
* 110258894: olfactory receptor 9G4-like [K04257]
* 110258895: olfactory receptor 9G9-like [K04257]
* 110258900: olfactory receptor 10AG1-like [K04257]
* 110258903: olfactory receptor 1052-like [K04257]
* 110258905: olfactory receptor 4C13-like [K04257]
* 110258910: olfactory receptor 5AN1-like [K04257]
* 110258918: olfactory receptor 14J1-like [K04257]
* 110258929: olfactory receptor 2B2-like [K04257]
* 110258930: LOW QUALITY PROTEIN: olfactory receptor 12D3-like [K04257]
* 110258931: olfactory receptor 14J1-like [K04257]
* 110258932: olfactory receptor 5V1-like [K04257]
* 110258933: olfactory receptor 12D3-like [K04257]
* 110258934: olfactory receptor 5V1-like [K04257]
* 110258935: olfactory receptor 14J1-like [K04257]
* 110258952: LOW QUALITY PROTEIN: olfactory receptor 1-like [K04257]
* 110258953: LOW QUALITY PROTEIN: olfactory receptor 1361-like [K04257]
* 110258959: olfactory receptor 1L3 [K04257]
* 110258963: olfactory receptor 1L6-like [K04257]
* 110258967: olfactory receptor 1L4-like [K04257]
* OR1B1 (110258970): olfactory receptor 1B1 [K04257]
* 110258974: olfactory receptor 1G1-like [K04257]
* 110258976: olfactory receptor 50-like [K04257]
* 110258977: olfactory receptor 1J4-like [K04257]
* 110258978: olfactory receptor 1Q1-like [K04257]
* 110258980: olfactory receptor 1N2-like [K04257]
* 110258984: olfactory receptor 2B11-like [K04257]
* 110258987: LOW QUALITY PROTEIN: olfactory receptor 6C2-like [K04257]
* 110258988: olfactory receptor 6C2-like [K04257]
* 110258989: LOW QUALITY PROTEIN: olfactory receptor 6C2-like [K04257]
* 110258993: LOW QUALITY PROTEIN: olfactory receptor 2G3-like [K04257]
* 110258994: olfactory receptor 2H2-like [K04257]
* 110258995: olfactory receptor 2G6-like [K04257]
* 110258996: olfactory receptor 2H2-like [K04257]
* 110258997: olfactory receptor 2W1-like [K04257]
* 110258998: olfactory receptor 14J1-like [K04257]
* 110258999: olfactory receptor 2B2-like [K04257]
* 110259000: olfactory receptor 14J1-like [K04257]
* 110259001: olfactory receptor 12-like [K04257]
* 110259002: olfactory receptor 12D2-like [K04257]
* 110259005: LOW QUALITY PROTEIN: olfactory receptor 10C1-like [K04257]
* 110259006: olfactory receptor 10C1-like [K04257]
* 110259008: olfactory receptor 10C1-like [K04257]
* 110259009: olfactory receptor 2B11-like [K04257]
* 110259010: olfactory receptor 2B11-like [K04257]
* 110259017: olfactory receptor 7E24-like [K04257]
* 110259019: LOW QUALITY PROTEIN: olfactory receptor 18-like [K04257]
* 110259020: olfactory receptor 7A10-like [K04257]
* 110259022: olfactory receptor 18-like [K04257]
* 110259025: olfactory receptor 7C1-like [K04257]
* 110259026: olfactory receptor 7C1-like [K04257]
* 110259027: putative olfactory receptor 2B8 [K04257]
* 110259028: olfactory receptor 2W1-like [K04257]
* 110259033: olfactory receptor 2G3-like [K04257]
* 110259034: LOW QUALITY PROTEIN: olfactory receptor 7C1-like [K04257]
* 110259035: olfactory receptor 7A17-like [K04257]
* 110259037: olfactory receptor 7A5-like [K04257]
* 110259039: olfactory receptor 7A17-like [K04257]
* 110259042: LOW QUALITY PROTEIN: olfactory receptor 4D11-like [K04257]
* 110259048: LOW QUALITY PROTEIN: olfactory receptor 10C1-like [K04257]
* 110259050: olfactory receptor 5K1-like [K04257]
* 110259063: olfactory receptor 6C68-like [K04257]
* 110259068: olfactory receptor 4C11-like [K04257]
* 110259070: olfactory receptor 4C46-like [K04257]
* 110259071: olfactory receptor 4P4-like [K04257]
* 110259072: olfactory receptor 4S2 [K04257]
* 110259073: olfactory receptor 4P4-like [K04257]
* 110259075: olfactory receptor 140-like [K04257]
* 110259076: olfactory receptor 4C46-like [K04257]
* 110259077: olfactory receptor 4C46-like [K04257]
* 110259078: olfactory receptor 4C11-like [K04257]
* 110259079: olfactory receptor 4C16-like [K04257]
* 110259080: olfactory receptor 4C13-like [K04257]
* 110259081: olfactory receptor 4C15-like [K04257]
* 110259082: olfactory receptor 4C16-like [K04257]
* 110259084: olfactory receptor 5AN1-like [K04257]
* 110259085: olfactory receptor 5AN1-like [K04257]
* 110259087: olfactory receptor 4D9-like [K04257]
* 110259090: LOW QUALITY PROTEIN: olfactory receptor 18-like [K04257]
* 110259094: olfactory receptor 2B11-like [K04257]
* 110259095: LOW QUALITY PROTEIN: olfactory receptor 10C1-like [K04257]
* 110259100: olfactory receptor 7A17-like [K04257]
* 110259114: olfactory receptor 1440-like [K04257]
* 110259115: olfactory receptor 5AN1-like [K04257]
* 110259116: olfactory receptor 5AN1-like [K04257]
* 110259117: olfactory receptor 5AN1-like [K04257]
* 110259118: olfactory receptor 5AN1-like [K04257]
* 110259120: olfactory receptor 5AN1-like [K04257]
* 110259124: olfactory receptor 5AN1-like [K04257]
* 110259150: olfactory receptor 18-like [K04257]
* 110259153: putative gustatory receptor clone PTE01 [K04257]
* 110259159: olfactory receptor 18-like [K04257]
* 110259160: olfactory receptor 7E24-like [K04257]
* 110259162: olfactory receptor 4K1 [K04257]
* 110259175: olfactory receptor 7E24-like [K04257]
* 110259176: LOW QUALITY PROTEIN: olfactory receptor 18-like [K04257]
* 110259179: olfactory receptor 18-like [K04257]
* 110259180: LOW QUALITY PROTEIN: olfactory receptor 18-like [K04257]
* 110259191: olfactory receptor 2B11-like [K04257]
* 110259192: olfactory receptor 2B11-like [K04257]
* 110259193: LOW QUALITY PROTEIN: olfactory receptor 2J3-like [K04257]
* 110259195: olfactory receptor 10C1-like [K04257]
* 110259197: LOW QUALITY PROTEIN: olfactory receptor 10C1-like [K04257]
* 110259200: olfactory receptor 2W1-like [K04257]
* 110259268: olfactory receptor 5AK2-like [K04257]
* 110259269: olfactory receptor 4C46-like [K04257]
* 110259270: olfactory receptor 4C16-like [K04257]
* 110259271: olfactory receptor 4C16-like [K04257]
* 110259272: olfactory receptor 4B1-like [K04257]
* 110259308: olfactory receptor 56 [K04257]
* 110259446: olfactory receptor 4D9-like [K04257]
* 110259447: olfactory receptor 5A2-like [K04257]
* 110259448: LOW QUALITY PROTEIN: olfactory receptor 1440-like [K04257]
* 110259469: LOW QUALITY PROTEIN: olfactory receptor 5L1-like [K04257]
* 110259472: olfactory receptor 4A47-like [K04257]
* 110259547: olfactory receptor 9I1-like [K04257]
* 110259548: putative olfactory receptor 5AK3 [K04257]
* 110259549: olfactory receptor 5AK2-like [K04257]
* 110259550: putative olfactory receptor 5AK3 [K04257]
* 110259551: olfactory receptor 1013-like [K04257]
* OR9G4 (110259552): olfactory receptor 9G4 [K04257]
* 110259553: olfactory receptor 9G4-like [K04257]
* 110259554: olfactory receptor 1013-like [K04257]
* 110259556: olfactory receptor 4C46-like [K04257]
* 110259557: olfactory receptor 4P4-like [K04257]
* 110259573: LOW QUALITY PROTEIN: olfactory receptor 5T2-like [K04257]
* 110259578: olfactory receptor 2L2-like [K04257]
* 110259580: olfactory receptor 2Z1-like [K04257]
* 110259581: olfactory receptor 2T27-like [K04257]
* 110259583: olfactory receptor 2H1-like [K04257]
* 110259584: olfactory receptor 2T2 [K04257]
* 110259594: olfactory receptor 2H2-like [K04257]
* 110259595: olfactory receptor 2T29-like [K04257]
* 110259596: olfactory receptor 2T3-like [K04257]
* 110259598: olfactory receptor 2T12-like [K04257]
* 110259600: olfactory receptor 2T8-like [K04257]
* 110259601: olfactory receptor 2AK2-like [K04257]
* 110259603: olfactory receptor 6M1-like [K04257]
* 110259604: olfactory receptor 6M1-like [K04257]
* 110259605: olfactory receptor 14A16-like [K04257]
* 110259608: olfactory receptor 5V1-like [K04257]
* 110259610: olfactory receptor 2V2 [K04257]
* 110259611: olfactory receptor 56-like [K04257]
* 110259612: olfactory receptor 56-like [K04257]
* 110259613: olfactory receptor 56-like [K04257]
* 110259614: olfactory receptor 56-like [K04257]
* 110259615: olfactory receptor 2M3-like [K04257]
* 110259616: olfactory receptor 2M3-like [K04257]
* 110259618: olfactory receptor 10H4-like [K04257]
* 110259621: olfactory receptor 7C2-like [K04257]
* 110259623: olfactory receptor 7A10-like [K04257]
* 110259626: olfactory receptor 7A17-like [K04257]
* 110259627: olfactory receptor 7A17-like [K04257]
* 110259628: olfactory receptor-like protein OLF4 [K04257]
* 110259629: olfactory receptor 7A10-like [K04257]
* 110259631: olfactory receptor 7A17-like [K04257]
* 110259632: olfactory receptor 7G2-like [K04257]
* 110259633: olfactory receptor 7G1-like [K04257]
* 110259634: olfactory receptor 7E24-like [K04257]
* 110259636: olfactory receptor 7E24-like [K04257]
* 110259637: olfactory receptor 18-like [K04257]
* 110259642: olfactory receptor 18-like [K04257]
* 110259644: olfactory receptor 7C1-like [K04257]
* 110259646: olfactory receptor 18-like [K04257]
* 110259647: olfactory receptor 18-like [K04257]
* 110259650: olfactory receptor 7E24-like [K04257]
* 110259653: olfactory receptor 7A10-like [K04257]
* 110259676: olfactory receptor 1J4-like [K04257]
* 110259694: olfactory receptor 1J4-like [K04257]
* 110259704: olfactory receptor 1J4-like [K04257]
* 110259714: olfactory receptor 5AN1-like [K04257]
* 110259715: olfactory receptor 5AN1-like [K04257]
* 110259716: olfactory receptor 1440-like [K04257]
* 110259717: putative olfactory receptor 5AK3 [K04257]
* 110259718: olfactory receptor 1013-like [K04257]
* 110259719: olfactory receptor 4C46-like [K04257]
* 110259721: olfactory receptor 4C11-like [K04257]
* 110259722: olfactory receptor 4C45-like [K04257]
* 110259732: olfactory receptor 8K3-like [K04257]
* 110259735: olfactory receptor 2T29-like [K04257]
* 110259736: olfactory receptor 2T11 [K04257]
* 110259737: olfactory receptor 2T1 [K04257]
* 110259738: olfactory receptor 2L5-like [K04257]
* 110259744: olfactory receptor 2T8-like [K04257]
* 110259747: olfactory receptor 2T11-like [K04257]
* 110259748: olfactory receptor 2T29-like [K04257]
* 110259749: olfactory receptor 2L5-like [K04257]
* 110259750: olfactory receptor 2L8-like [K04257]
* 110259751: olfactory receptor 2L2-like [K04257]
* 110259752: olfactory receptor 2T12-like [K04257]
* 110259754: olfactory receptor 10H1-like [K04257]
* 110259755: olfactory receptor 7C2-like [K04257]
* 110259756: olfactory receptor 7A10-like [K04257]
* 110259757: olfactory receptor 7G2-like [K04257]
* 110259761: olfactory receptor 18-like [K04257]
* 110259762: olfactory receptor 7D4-like [K04257]
* 110259764: olfactory receptor 18-like [K04257]
* 110259765: olfactory receptor 7A10-like [K04257]
* 110259866: olfactory receptor 2AE1-like [K04257]
* 110259901: olfactory receptor 7A17-like [K04257]
* 110260127: LOW QUALITY PROTEIN: olfactory receptor 1F12-like [K04257]
* OR10AA1E (110260312): olfactory receptor 6N2-like [K04257]
* 110260313: olfactory receptor 10C1-like [K04257]
* 110260330: olfactory receptor 5V1-like [K04257]
* 110260331: olfactory receptor 5V1-like [K04257]
* 110260569: olfactory receptor 6C2-like [K04257]
* 110260570: olfactory receptor 6C76-like [K04257]
* 110260574: olfactory receptor 6C2-like [K04257]
* 110260575: olfactory receptor 6C2-like [K04257]
* 110260576: LOW QUALITY PROTEIN: olfactory receptor 2AP1-like [K04257]
* 110260592: olfactory receptor 8S1-like [K04257]
* 110260593: olfactory receptor 8S1-like [K04257]
* 110260594: olfactory receptor 8S1-like [K04257]
* 110260595: olfactory receptor 8S1-like [K04257]
* 110260597: LOW QUALITY PROTEIN: olfactory receptor 11A1-like [K04257]
* 110260672: LOW QUALITY PROTEIN: olfactory receptor 6C65-like [K04257]
* 110260673: olfactory receptor 6C68-like [K04257]
* 110260674: olfactory receptor 6C6-like [K04257]
* 110260676: olfactory receptor 6C3-like [K04257]
* 110260677: olfactory receptor 6C74-like [K04257]
* 110260678: olfactory receptor 6C1-like [K04257]
* 110260680: olfactory receptor 6C2-like [K04257]
* OR10P1 (110260681): olfactory receptor 10P1 [K04257]
* 110260682: olfactory receptor 9-like [K04257]
* OR10A7 (110260841): olfactory receptor 10A7-like [K04257]
* 110260842: olfactory receptor 2AP1-like [K04257]
* 110260844: LOW QUALITY PROTEIN: olfactory receptor 6C2-like [K04257]
* 110260846: olfactory receptor 6C75-like [K04257]
* 110260847: olfactory receptor 6C2-like [K04257]
* 110260848: olfactory receptor 6C2-like [K04257]
* 110260849: olfactory receptor 6C75-like [K04257]
* 110260850: olfactory receptor 6C2-like [K04257]
* 110260851: LOW QUALITY PROTEIN: olfactory receptor 2AP1-like [K04257]
* 110261379: olfactory receptor 10A7-like [K04257]
* OR5AU1 (110261607): LOW QUALITY PROTEIN: olfactory receptor 5AU1 [K04257]
* 110261611: olfactory receptor 4F3/4F16/4F29-like [K04257]
* 110261660: olfactory receptor 2M3-like [K04257]
* 110261718: LOW QUALITY PROTEIN: olfactory receptor 4K2-like [K04257]
* 110261719: olfactory receptor 4F6-like [K04257]
* 110261720: olfactory receptor 4F15-like [K04257]
* 110261723: olfactory receptor 4F3/4F16/4F29-like [K04257]
* 110261724: olfactory receptor 4F3/4F16/4F29-like [K04257]
* 110261737: olfactory receptor 2G3-like [K04257]
* 110261738: olfactory receptor 2G6-like [K04257]
* 110261749: olfactory receptor 4F4-like [K04257]
* 110261751: olfactory receptor 4F15-like [K04257]
* 110261752: olfactory receptor 4F15-like [K04257]
* 110261754: olfactory receptor 4F3/4F16/4F29-like [K04257]
* 110261951: olfactory receptor 140-like [K04257]
* OR10AG93C (110262008): olfactory receptor 10AG1-like [K04257]
* 110262259: olfactory receptor 502-like [K04257]
* 110262260: olfactory receptor 52N2-like [K04257]
* 110262262: olfactory receptor 56A3-like [K04257]
* 110262263: olfactory receptor 56A3-like [K04257]
* 110262264: olfactory receptor 56A3 [K04257]
* 110262265: olfactory receptor 56A4-like [K04257]
* 110262266: olfactory receptor 56A4-like [K04257]
* 110262267: olfactory receptor 52E5-like [K04257]
* 110262268: olfactory receptor 52N2-like [K04257]
* 110262269: olfactory receptor 52N2-like [K04257]
* 110262270: olfactory receptor 52N1 [K04257]
* 110262271: olfactory receptor 52M1-like [K04257]
* 110262281: olfactory receptor 8B3-like [K04257]
* 110262283: olfactory receptor 8B3-like [K04257]
* 110262284: olfactory receptor 8B3-like isoform X1 [K04257]
* 110262285: olfactory receptor 8B3-like [K04257]
* 110262286: olfactory receptor 8B8-like [K04257]
* 110262287: olfactory receptor 8B3-like [K04257]
* 110262288: olfactory receptor 8B3-like [K04257]
* 110262289: olfactory receptor 143-like [K04257]
* OR10G6 (110262293): olfactory receptor 10G6 [K04257]
* 110262313: olfactory receptor 491-like [K04257]
* 110262315: olfactory receptor 502-like [K04257]
* 110262317: olfactory receptor 502-like [K04257]
* 110262318: olfactory receptor 502-like [K04257]
* 110262324: LOW QUALITY PROTEIN: olfactory receptor 56B4-like [K04257]
* 110262325: olfactory receptor 52E5-like [K04257]
* 110262326: olfactory receptor 56A3-like [K04257]
* 110262327: olfactory receptor 52N5-like [K04257]
* 110262328: putative olfactory receptor 56B2 [K04257]
* 110262329: putative olfactory receptor 56B2 [K04257]
* 396787: olfactory receptor 1J4 [K04257]
* 396788: putative gustatory receptor clone PTE01 [K04257]
* 396790: olfactory receptor 24 [K04257]
* 396794: LOW QUALITY PROTEIN: olfactory receptor 50 [K04257]
* 396795: olfactory receptor 10C1 [K04257]
* 396796: LOW QUALITY PROTEIN: olfactory receptor 10C1 [K04257]
* 397354: olfactory receptor-like protein OLF4 [K04257]
* PRKACB (100623628): cAMP-dependent protein kinase catalytic subunit beta isoform X1 [K04345; EC 2.7.11.11]
* PRKACA (397652): cAMP-dependent protein kinase catalytic subunit alpha isoform X1 [K04345; EC 2.7.11.11]
* ARRB2 (100170767): beta-arrestin-2 isoform X1 [K04439]
* ARRB1 (100521141): beta-arrestin-1 isoform X3 [K04439]
* CAMK2B (100516166): calcium/calmodulin-dependent protein kinase type II subunit beta isoform X1 [K04515; EC 2.7.11.17]
* CAMK2A (100626014): calcium/calmodulin-dependent protein kinase type II subunit alpha isoform X7 [K04515; EC 2.7.11.17]
* CAMK2G (397394): calcium/calmodulin-dependent protein kinase type II subunit gamma [K04515; EC 2.7.11.17]
* CAMK2D (397674): calcium/calmodulin-dependent protein kinase type II subunit delta [K04515; EC 2.7.11.17]
* GNB1 (110261346): guanine nucleotide-binding protein G(I)/G(S)/G(T) subunit beta-1 [K04536]
* GNG7 (100621275): guanine nucleotide-binding protein G(I)/G(S)/G(O) subunit gamma-7 [K04543]
* GNG13 (100511870): guanine nucleotide-binding protein G(I)/G(S)/G(O) subunit gamma-13 [K04547]
* GNAL (100736677): guanine nucleotide-binding protein G(olf) subunit alpha isoform X2 [K04633]
* CNGA2 (100156266): cyclic nucleotide-gated olfactory channel [K04949]
* CNGA3 (100622548): LOW QUALITY PROTEIN: cyclic nucleotide-gated cation channel alpha-3 [K04950]
* CNGA4 (100519325): cyclic nucleotide-gated cation channel alpha-4 isoform X1 [K04951]
* CNGB1 (100627935): LOW QUALITY PROTEIN: cyclic nucleotide-gated cation channel beta-1 [K04952]
* SLC8A3 (100152101): sodium/calcium exchanger 3 isoform X2 [K05849]
* SLC8A2 (100519030): sodium/calcium exchanger 2 isoform X1 [K05849]
* SLC8A1 (100622020): sodium/calcium exchanger 1 isoform X1 [K05849]
* PRKG1 (733640): cGMP-dependent protein kinase 1 [K07376; EC 2.7.11.12]
* ADCY3 (100514402): adenylate cyclase type 3 [K08043; EC 4.6.1.1]
* ADCY8 (100622999): adenylate cyclase type 8 isoform X1 [K08043; EC 4.6.1.1]
* 100523457: LOW QUALITY PROTEIN: olfactory guanylyl cyclase GC-D-like [K12321; EC 4.6.1.2]
* GUCY2D (100625536): retinal guanylyl cyclase 1 isoform X1 [K12321; EC 4.6.1.2]
* SLC24A4 (100156914): sodium/potassium/calcium exchanger 4 isoform X1 [K13752]
* PDE1A (100152819): calcium/calmodulin-dependent 3',5'-cyclic nucleotide phosphodiesterase 1A isoform X1 [K13755; EC 3.1.4.17]
* PDE1B (100521662): calcium/calmodulin-dependent 3',5'-cyclic nucleotide phosphodiesterase 1B isoform X1 [K13755; EC 3.1.4.17]
* PDE1C (102161696): calcium/calmodulin-dependent 3',5'-cyclic nucleotide phosphodiesterase 1C isoform X1 [K13755; EC 3.1.4.17]
* RGS2 (733670): regulator of G-protein signaling 2 [K18154]
* PDE2A (100737701): cGMP-dependent 3',5'-cyclic phosphodiesterase isoform X3 [K18283; EC 3.1.4.17]
* PRKG2 (100512796): cGMP-dependent protein kinase 2 isoform X1 [K19477; EC 2.7.11.12]
* ANO2 (100521792): LOW QUALITY PROTEIN: anoctamin-2 [K19497]
* NCALD (100156785): neurocalcin-delta [K19695]
